Organism: Homo sapiens

Components:
- DENND6A (Protein DENND6A, UniProt Q8IWF6)
- DENND6B (Protein DENND6B, UniProt Q8NEG7)
- RPS6KC1 (Inactive ribosomal protein S6 kinase delta-1, UniProt Q96S38)
- PLEKHH1 (Pleckstrin homology domain-containing family H member 1, UniProt Q9ULM0)

hu.MAP: huMAP3_13618.1
Evidence: machine learning method evidence used in automatic assertion (ECO:0008004)

Complex: Predicted complex DENND6A-DENND6B-PLEKHH1-RPS6KC1
Complex Portal accession: CPX-21449